EMBL GEMs Aquamicrobium defluvii W13Z1: Membrane Lipid Metabolism
Organism: Aquamicrobium defluvii W13Z1
53 reactions and 32 genes.
The model file names no subsystems; reactions are grouped by the subsystem or pathway that their identifiers have in BiGG, VMH, KEGG or MetaCyc, so a group may be only a fragment of its pathway.

- 3-Oxooctadecanoyl-CoA + CoA ⇌ Acetyl-CoA + Palmitoyl-CoA (n-C16:0CoA) in the cytosol. Acetyl-CoA acyltransferase (hexadecanoyl-CoA), (r), encoded by WP_035025185.1.
- 2 Acetyl-CoA ⇌ Acetoacetyl-CoA + CoA in the cytosol. Acetyl-CoA C-acetyltransferase (EC 2.3.1.9), encoded by WP_035024753.1 or WP_035025185.1 or WP_035027027.1 or WP_035027265.1 or WP_035029286.1 or WP_035032190.1.
- Acetoacetyl-CoA + H+ + NADH ⇌ (S)-3-Hydroxybutanoyl-CoA + NAD+ in the cytosol. 3-hydroxyacyl-CoA dehydrogenase (acetoacetyl-CoA) (EC 1.1.1.35), encoded by WP_035024664.1 or WP_035027131.1.
- (S)-3-Hydroxybutanoyl-CoA ⇌ Crotonoyl-CoA + H2O in the cytosol. 3-hydroxyacyl-CoA dehydratase (3-hydroxybutanoyl-CoA) (EC 4.2.1.55), encoded by WP_035022381.1 or WP_035023549.1 or WP_035028064.1.
- Butanoyl-CoA + FAD ⇌ Crotonoyl-CoA + FADH2 in the cytosol. Acyl-CoA dehydrogenase (butanoyl-CoA) (EC 1.3.99.3), encoded by WP_035021889.1 or WP_035022384.1 or WP_035023767.1 or WP_035025182.1 or WP_035030374.1.
- (S)-3-Hydroxybutanoyl-CoA + NAD+ → Acetoacetyl-CoA + H+ + NADH in the cytosol. 3-hydroxyacyl-CoA dehydrogenase (acetoacetyl-CoA) (EC 1.1.1.35), encoded by WP_035022381.1 or WP_035028403.1.
- Acetoacetyl-CoA + CoA → 2 Acetyl-CoA in the cytosol. 3-ketoacyl-CoA thiolase (EC 2.3.1.9), encoded by WP_035028577.1.
- Acetyl-CoA + Butanoyl-CoA ⇌ 3-Oxohexanoyl-CoA + CoA in the cytosol. Acetyl-CoA C-acyltransferase (butanoyl-CoA) (r) (EC 2.3.1.9), encoded by WP_035025185.1 or WP_035032190.1.
- 3-Oxohexanoyl-CoA + H+ + NADH ⇌ (S)-3-Hydroxyhexanoyl-CoA + NAD+ in the cytosol. 3-hydroxyacyl-CoA dehydrogenase (3-oxohexanoyl-CoA) (EC 1.1.1.35), encoded by WP_035024664.1 or WP_035027131.1.
- (S)-3-Hydroxyhexanoyl-CoA ⇌ H2O + Trans-Hex-2-enoyl-CoA in the cytosol. 3-hydroxyacyl-CoA dehydratase (3-hydroxyhexanoyl-CoA) (EC 4.2.1.74), encoded by WP_035023549.1 or WP_035028064.1 or WP_035028638.1.
- FAD + Hexanoyl-CoA (n-C6:0CoA) ⇌ FADH2 + Trans-Hex-2-enoyl-CoA in the cytosol. Acyl-CoA dehydrogenase (hexanoyl-CoA) (EC 1.3.99.3), encoded by WP_035021889.1 or WP_035022384.1 or WP_035023767.1 or WP_035025182.1 or WP_035030374.1.
- (S)-3-Hydroxyhexanoyl-CoA + NAD+ → 3-Oxohexanoyl-CoA + H+ + NADH in the cytosol. 3-hydroxyacyl-CoA dehydrogenase (3-oxohexanoyl-CoA) (EC 1.1.1.35), encoded by WP_035028403.1.
- Acetyl-CoA + Hexanoyl-CoA (n-C6:0CoA) ⇌ 3-Oxooctanoyl-CoA + CoA in the cytosol. Acetyl-CoA C-acyltransferase (hexanoyl-CoA) (r) (EC 2.3.1.9), encoded by WP_035025185.1.
- 3-Oxooctanoyl-CoA + H+ + NADH ⇌ (S)-3-Hydroxyoctanoyl-CoA + NAD+ in the cytosol. 3-hydroxyacyl-CoA dehydrogenase (3-oxooctanoyl-CoA) (EC 1.1.1.35), encoded by WP_035024664.1 or WP_035027131.1.
- (S)-3-Hydroxyoctanoyl-CoA ⇌ H2O + Trans-Oct-2-enoyl-CoA in the cytosol. 3-hydroxyacyl-CoA dehydratase (3-hydroxyoctanoyl-CoA) (EC 4.2.1.74), encoded by WP_035023549.1 or WP_035028064.1 or WP_035028638.1.
- FAD + Octanoyl-CoA (n-C8:0CoA) ⇌ FADH2 + Trans-Oct-2-enoyl-CoA in the cytosol. Acyl-CoA dehydrogenase (octanoyl-CoA) (EC 1.3.99.3), encoded by WP_035021889.1 or WP_035022384.1 or WP_035023767.1 or WP_035025182.1.
- (S)-3-Hydroxyoctanoyl-CoA + NAD+ → 3-Oxooctanoyl-CoA + H+ + NADH in the cytosol. 3-hydroxyacyl-CoA dehydrogenase (3-oxooctanoyl-CoA) (EC 1.1.1.35), encoded by WP_035028403.1.
- Acetyl-CoA + Octanoyl-CoA (n-C8:0CoA) ⇌ 3-Oxodecanoyl-CoA + CoA in the cytosol. Acetyl-CoA C-acyltransferase (octanoyl-CoA) (r) (EC 2.3.1.9), encoded by WP_035025185.1.
- 3-Oxodecanoyl-CoA + H+ + NADH ⇌ (S)-3-Hydroxydecanoyl-CoA + NAD+ in the cytosol. 3-hydroxyacyl-CoA dehydrogenase (3-oxodecanoyl-CoA) (EC 1.1.1.35), encoded by WP_035024664.1 or WP_035027131.1.
- (S)-3-Hydroxydecanoyl-CoA ⇌ Trans-Dec-2-enoyl-CoA + H2O in the cytosol. 3-hydroxyacyl-CoA dehydratase (3-hydroxydecanoyl-CoA) (EC 4.2.1.74), encoded by WP_035023549.1 or WP_035028064.1 or WP_035028638.1.
- Decanoyl-CoA (n-C10:0CoA) + FAD ⇌ Trans-Dec-2-enoyl-CoA + FADH2 in the cytosol. Acyl-CoA dehydrogenase (decanoyl-CoA) (EC 1.3.99.3), encoded by WP_035021889.1 or WP_035022384.1 or WP_035023767.1 or WP_035025182.1.
- (S)-3-Hydroxydecanoyl-CoA + NAD+ → 3-Oxodecanoyl-CoA + H+ + NADH in the cytosol. 3-hydroxyacyl-CoA dehydrogenase (3-oxodecanoyl-CoA) (EC 1.1.1.35), encoded by WP_035028403.1.
- Acetyl-CoA + Dodecanoyl-CoA (n-C12:0CoA) ⇌ 3-Oxotetradecanoyl-CoA + CoA in the cytosol. Acetyl-CoA C-acyltransferase (dodecanoyl-CoA) (r) (EC 2.3.1.9), encoded by WP_035025185.1.
- 3-Oxotetradecanoyl-CoA + H+ + NADH ⇌ (S)-3-Hydroxytetradecanoyl-CoA + NAD+ in the cytosol. 3-hydroxyacyl-CoA dehydrogenase (3-oxotetradecanoyl-CoA) (EC 1.1.1.35), encoded by WP_035024664.1 or WP_035027131.1.
- (S)-3-Hydroxytetradecanoyl-CoA ⇌ H2O + Trans-Tetradec-2-enoyl-CoA in the cytosol. 3-hydroxyacyl-CoA dehydratase (3-hydroxytetradecanoyl-CoA) (EC 4.2.1.74), encoded by WP_035023549.1 or WP_035028064.1 or WP_035028638.1.
- FAD + Tetradecanoyl-CoA (n-C14:0CoA) ⇌ FADH2 + Trans-Tetradec-2-enoyl-CoA in the cytosol. Acyl-CoA dehydrogenase (tetradecanoyl-CoA) (EC 1.3.99.3), encoded by WP_035021889.1 or WP_035022384.1 or WP_035023767.1 or WP_035025182.1.
- Tetradecenoyl-CoA (n-C14:1CoA) ⇌ Trans-Tetradec-2-enoyl-CoA in the cytosol. 3-cis-2-trans-enoyl-CoA isomerase (EC 5.3.3.8), encoded by WP_035028064.1.
- (S)-3-Hydroxytetradecanoyl-CoA + NAD+ → 3-Oxotetradecanoyl-CoA + H+ + NADH in the cytosol. 3-hydroxyacyl-CoA dehydrogenase (3-oxotetradecanoyl-CoA) (EC 1.1.1.35), encoded by WP_035028403.1.
- Acetyl-CoA + Tetradecanoyl-CoA (n-C14:0CoA) ⇌ 3-Oxohexadecanoyl-CoA + CoA in the cytosol. Acetyl-CoA C-acyltransferase (tetradecanoyl-CoA) (r) (EC 2.3.1.9), encoded by WP_035025185.1.
- 3-Oxohexadecanoyl-CoA + H+ + NADH ⇌ (S)-3-Hydroxyhexadecanoyl-CoA + NAD+ in the cytosol. 3-hydroxyacyl-CoA dehydrogenase (3-oxohexadecanoyl-CoA) (EC 1.1.1.35), encoded by WP_035024664.1 or WP_035027131.1.
- (S)-3-Hydroxyhexadecanoyl-CoA ⇌ H2O + Trans-Hexadec-2-enoyl-CoA in the cytosol. 3-hydroxyacyl-CoA dehydratase (3-hydroxyhexadecanoyl-CoA) (EC 4.2.1.74), encoded by WP_035023549.1 or WP_035028064.1 or WP_035028638.1.
- FAD + Palmitoyl-CoA (n-C16:0CoA) ⇌ FADH2 + Trans-Hexadec-2-enoyl-CoA in the cytosol. Acyl-CoA dehydrogenase (hexadecanoyl-CoA) (EC 1.3.99.3), encoded by WP_035021889.1 or WP_035022384.1 or WP_035023767.1 or WP_035025182.1.
- Hexadecenoyl-CoA (n-C16:1CoA) ⇌ Trans-Hexadec-2-enoyl-CoA in the cytosol. 3-cis-2-trans-enoyl-CoA isomerase (EC 5.3.3.8), encoded by WP_035028064.1.
- (S)-3-Hydroxyhexadecanoyl-CoA + NAD+ → 3-Oxohexadecanoyl-CoA + H+ + NADH in the cytosol. 3-hydroxyacyl-CoA dehydrogenase (3-oxohexadecanoyl-CoA) (EC 1.1.1.35), encoded by WP_035028403.1.
- Acetyl-CoA + ATP + Bicarbonate → ADP + H+ + Malonyl-CoA + Phosphate in the cytosol. Acetyl-CoA carboxylase (EC 6.4.1.2), encoded by WP_035023590.1 and WP_035023592.1 and WP_035024949.1 and WP_035029667.1.
- Acyl carrier protein + Malonyl-CoA ⇌ CoA + Malonyl-[acyl-carrier protein] in the cytosol. Malonyl-CoA-ACP transacylase (EC 2.3.1.86), encoded by WP_035033208.1 or (WP_035033204.1 and WP_035033208.1).
- Acetoacetyl-ACP + 14 H+ + 4 Malonyl-[acyl-carrier protein] + 10 NADPH → 4 Acyl carrier protein + 4 CO2 + Dodecanoyl-ACP (n-C12:0ACP) + 5 H2O + 10 NADP+ in the cytosol. Fatty acid biosynthesis (n-C12:0), encoded by (WP_035023411.1 and WP_035023558.1 and WP_035023560.1 and WP_035033206.1) or (WP_035023411.1 and WP_035023558.1 and WP_035033202.1 and WP_035033206.1).
- Acyl carrier protein + Acetyl-CoA ⇌ Acetyl-ACP + CoA in the cytosol. Acetyl-CoA ACP transacylase (EC 2.3.1.86), encoded by WP_035023560.1 or WP_035023660.1 or WP_035033202.1 or (WP_035023660.1 and WP_035033204.1).
- Acetyl-ACP + H+ + Malonyl-[acyl-carrier protein] → Acyl carrier protein + Acetoacetyl-ACP + CO2 in the cytosol. Beta-ketoacyl-ACP synthase (EC 2.3.1.86), encoded by WP_035023560.1 or WP_035023660.1 or WP_035033202.1.
- Acetoacetyl-ACP + 17 H+ + 5 Malonyl-[acyl-carrier protein] + 12 NADPH → 5 Acyl carrier protein + 5 CO2 + 6 H2O + Myristoyl-ACP (n-C14:0ACP) + 12 NADP+ in the cytosol. Fatty acid biosynthesis (n-C14:0), encoded by (WP_035023411.1 and WP_035023558.1 and WP_035023560.1 and WP_035033206.1) or (WP_035023411.1 and WP_035023558.1 and WP_035033202.1 and WP_035033206.1).
- Acetoacetyl-ACP + 20 H+ + 6 Malonyl-[acyl-carrier protein] + 14 NADPH → 6 Acyl carrier protein + 6 CO2 + 7 H2O + 14 NADP+ + Palmitoyl-ACP (n-C16:0ACP) in the cytosol. Fatty acid biosynthesis (n-C16:0), encoded by (WP_035023411.1 and WP_035023558.1 and WP_035023560.1 and WP_035033206.1) or (WP_035023411.1 and WP_035023558.1 and WP_035033202.1 and WP_035033206.1).
- Dodecanoyl-ACP (n-C12:0ACP) + 2 H+ + Malonyl-[acyl-carrier protein] + NADPH → (R)-3-Hydroxytetradecanoyl-[acyl-carrier protein] + Acyl carrier protein + CO2 + NADP+ in the cytosol. 3-hydroxy-myristoyl-ACP synthesis, encoded by (WP_035023560.1 and WP_035033206.1) or (WP_035033202.1 and WP_035033206.1).
- Acetyl-CoA + H+ + Malonyl-[acyl-carrier protein] → Acetoacetyl-ACP + CO2 + CoA in the cytosol. Beta-ketoacyl-ACP synthase (2) (EC 2.3.1.180), encoded by WP_035023660.1 or WP_035033202.1.
- H+ + Malonyl-[acyl-carrier protein] → Acetyl-ACP + CO2 in the cytosol. Malonyl-ACP decarboxylase (EC 4.1.1.87), encoded by WP_035023560.1 or WP_035023660.1 or WP_035026408.1 or WP_035033202.1.
- Dodecanoyl-CoA (n-C12:0CoA) + FAD → Trans-Dodec-2-enoyl-CoA + FADH2 in the cytosol. Acyl-CoA dehydrogenase (dodecanoyl-CoA) (EC 1.3.99.3), encoded by WP_035021889.1 or WP_035022384.1 or WP_035023767.1 or WP_035025182.1.
- (S)-3-Hydroxydodecanoyl-CoA ⇌ Trans-Dodec-2-enoyl-CoA + H2O in the cytosol. 3-hydroxyacyl-CoA dehydratase (3-hydroxydodecanoyl-CoA) (EC 4.2.1.74), encoded by WP_035023549.1 or WP_035028064.1.
- FAD + Stearoyl-CoA (n-C18:0CoA) ⇌ FADH2 + Trans-Octadec-2-enoyl-CoA in the cytosol. Acyl-CoA dehydrogenase (octadecanoyl-CoA), encoded by WP_035021889.1 or WP_035022384.1 or WP_035023767.1 or WP_035025182.1.
- Octadecenoyl-CoA (n-C18:1CoA) ⇌ Trans-Octadec-2-enoyl-CoA in the cytosol. 3-cis-2-trans-enoyl-CoA isomerase (EC 5.3.3.8), encoded by WP_035028064.1.
- (S)-3-Hydroxyoctadecanoyl-CoA ⇌ H2O + Trans-Octadec-2-enoyl-CoA in the cytosol. 3-hydroxyacyl-CoA dehydratase (3-hydroxyoctadecanoyl-CoA) (EC 4.2.1.134), encoded by WP_035028064.1.
- 3-Oxooctadecanoyl-CoA + H+ + NADH ⇌ (S)-3-Hydroxyoctadecanoyl-CoA + NAD+ in the cytosol. 3-hydroxyacyl-CoA dehydrogenase (3-oxooctadecanoyl-CoA), peroxisomal (EC 1.1.1.35), encoded by WP_035024664.1 or WP_035027131.1.
- 3-Oxododecanoyl-CoA + CoA → Acetyl-CoA + Decanoyl-CoA (n-C10:0CoA) in the cytosol. Acetyl-CoA C-acyltransferase (decanoyl-CoA) (r) (EC 2.3.1.9), encoded by WP_035025185.1.
- 3-Oxododecanoyl-CoA + H+ + NADH ⇌ (S)-3-Hydroxydodecanoyl-CoA + NAD+ in the cytosol. 3-hydroxyacyl-CoA dehydrogenase (3-oxododecanoyl-CoA) (EC 1.1.1.35), encoded by WP_035024664.1 or WP_035027131.1.
- (S)-3-Hydroxydodecanoyl-CoA + NAD+ → 3-Oxododecanoyl-CoA + H+ + NADH in the cytosol. 3-hydroxyacyl-CoA dehydrogenase (3-oxododecanoyl-CoA) (EC 1.1.1.35), encoded by WP_035028403.1.

Genes: WP_035024753.1, WP_035025185.1, WP_035027027.1, WP_035027265.1, WP_035029286.1, WP_035032190.1, WP_035023590.1, WP_035023592.1, WP_035024949.1, WP_035029667.1, WP_035021889.1, WP_035022384.1, WP_035023767.1, WP_035025182.1, WP_035030374.1, WP_035023560.1, WP_035023660.1, WP_035033202.1, WP_035033204.1, WP_035023411.1, WP_035023558.1, WP_035033206.1, WP_035028064.1, WP_035022381.1, WP_035023549.1, WP_035028638.1, WP_035024664.1, WP_035027131.1, WP_035028403.1, WP_035028577.1, WP_035026408.1, WP_035033208.1